Urate degradation in Kocuria coralli

Class: Purine metabolism. Proteins placed by automatic annotation (unreviewed entries).

Sub-pathway: (S)-allantoin from urate
Step 1 of 3: factor independent urate hydroxylase (EC 1.7.3.3). Genes: pucL (FCK90_10750, A0A5J5KY45)
  urate + O2 + H2O = 5-hydroxyisourate + H2O2 [RHEA:21368]
